Riboflavin biosynthesis in Nocardioides baekrokdamisoli

Class: Cofactor biosynthesis. Proteins placed by automatic annotation (unreviewed entries).

Sub-pathway: 2-hydroxy-3-oxobutyl phosphate from D-ribulose 5-phosphate
Step 1 of 1: 3,4-dihydroxy-2-butanone-4-phosphate synthase (EC 4.1.99.12); GTP cyclohydrolase II (EC 3.5.4.25). Genes: ribBA (Back2_05500, A0A3G9IVE3)
  D-ribulose 5-phosphate = (2S)-2-hydroxy-3-oxobutyl phosphate + formate + H(+) [RHEA:18457]
  GTP + 4 H2O = 2,5-diamino-6-hydroxy-4-(5-phosphoribosylamino)-pyrimidine + formate + 2 phosphate + 3 H(+) [RHEA:23704]

Sub-pathway: 5-amino-6-(D-ribitylamino)uracil from GTP
Step 2 of 4: diaminohydroxyphosphoribosylaminopyrimidine deaminase (EC 3.5.4.26); 5-amino-6-(5-phosphoribosylamino)uracil reductase (EC 1.1.1.193). Genes: Back2_05520 (A0A3G9IJM5)
  2,5-diamino-6-hydroxy-4-(5-phosphoribosylamino)-pyrimidine + H2O + H(+) = 5-amino-6-(5-phospho-D-ribosylamino)uracil + NH4(+) [RHEA:21868]
  5-amino-6-(5-phospho-D-ribitylamino)uracil + NADP(+) = 5-amino-6-(5-phospho-D-ribosylamino)uracil + NADPH + H(+) [RHEA:17845]

Sub-pathway: riboflavin from 2-hydroxy-3-oxobutyl phosphate and 5-amino-6-(D-ribitylamino)uracil
Step 1 of 2: 6,7-dimethyl-8-ribityllumazine synthase (EC 2.5.1.78). Genes: ribH (Back2_05490, A0A3G9ID08)
  (2S)-2-hydroxy-3-oxobutyl phosphate + 5-amino-6-(D-ribitylamino)uracil = 6,7-dimethyl-8-(1-D-ribityl)lumazine + phosphate + 2 H2O + H(+) [RHEA:26152]
